Organism: Davidia involucrata
Source: MapMan bin assignment (PLAZA 5.0)

Genes assigned to this bin (1):
- Dinv15986

MapMan bin: Protein homeostasis > ubiquitin-proteasome system > ubiquitin-fold protein conjugation > Cullin-based ubiquitylation complexes > CUL3-BTB E3 ubiquitin ligase complexes > BTB/POZ substrate adaptor activities > substate adaptor (NPH3)
Identifier: 19.2.2.8.2.2.1
Parent bin: Protein homeostasis > ubiquitin-proteasome system > ubiquitin-fold protein conjugation > Cullin-based ubiquitylation complexes > CUL3-BTB E3 ubiquitin ligase complexes > BTB/POZ substrate adaptor activities
